(S)-3-hydroxy-3-methylglutaryl-CoA degradation in Prunella himalayana

Class: Metabolic intermediate metabolism. Proteins placed by automatic annotation (unreviewed entries).

Sub-pathway: acetoacetate from (S)-3-hydroxy-3-methylglutaryl-CoA
Step 1 of 1: hydroxymethylglutaryl-CoA lyase (EC 4.1.3.4). Genes: Hmgcll1 (PRUHIM_R07799, A0A7K5QL54)
  (3S)-3-hydroxy-3-methylglutaryl-CoA = acetoacetate + acetyl-CoA [RHEA:24404]
